Bacterial secretion system - Cellulosimicrobium cellulans
KEGG pathway cceu03070
Organism: Cellulosimicrobium cellulans (Prokaryotes > Bacteria > Actinomycetota > Cellulosimicrobium)
Derived from the reference map by orthology, which does not show that the pathway is active here.
Class: Environmental Information Processing > Membrane transport

[Genes]
* CBR64_18015: protein translocase subunit SecD [K03072]
* CBR64_18020: protein translocase subunit SecF [K03074]
* CBR64_13395: preprotein translocase subunit SecE [K03073]
* CBR64_19110: preprotein translocase subunit SecG [K03075]
* CBR64_13585: preprotein translocase subunit SecY [K03076]
* CBR64_18010: preprotein translocase subunit YajC [K03210]
* CBR64_07630: membrane protein insertase YidC [K03217]
* CBR64_14700: preprotein translocase YidC [K03217]
* CBR64_02165: preprotein translocase subunit SecA [K03070; EC 7.4.2.8]
* CBR64_16280: signal recognition particle-docking protein FtsY [K03110]
* CBR64_16300: signal recognition particle protein [K03106; EC 3.6.5.4]
* CBR64_18535: twin-arginine translocase TatA/TatE family subunit [K03116]
* CBR64_15090: Sec-independent protein translocase TatB [K03117]
* CBR64_18530: twin-arginine translocase subunit TatC [K03118]
